Riboflavin biosynthesis in Ileibacterium valens

Class: Cofactor biosynthesis. Proteins placed by automatic annotation (unreviewed entries).

Sub-pathway: 2-hydroxy-3-oxobutyl phosphate from D-ribulose 5-phosphate
Step 1 of 1: 3,4-dihydroxy-2-butanone-4-phosphate synthase (EC 4.1.99.12); GTP cyclohydrolase II (EC 3.5.4.25). Genes: ribBA (BO222_02700, A0A1U7NI13)
  D-ribulose 5-phosphate = (2S)-2-hydroxy-3-oxobutyl phosphate + formate + H(+) [RHEA:18457]
  GTP + 4 H2O = 2,5-diamino-6-hydroxy-4-(5-phosphoribosylamino)-pyrimidine + formate + 2 phosphate + 3 H(+) [RHEA:23704]

Sub-pathway: 5-amino-6-(D-ribitylamino)uracil from GTP
Step 2 of 4: diaminohydroxyphosphoribosylaminopyrimidine deaminase (EC 3.5.4.26); 5-amino-6-(5-phosphoribosylamino)uracil reductase (EC 1.1.1.193). Genes: BO222_02690 (A0A1U7NHZ8)
  2,5-diamino-6-hydroxy-4-(5-phosphoribosylamino)-pyrimidine + H2O + H(+) = 5-amino-6-(5-phospho-D-ribosylamino)uracil + NH4(+) [RHEA:21868]
  5-amino-6-(5-phospho-D-ribitylamino)uracil + NADP(+) = 5-amino-6-(5-phospho-D-ribosylamino)uracil + NADPH + H(+) [RHEA:17845]

Sub-pathway: riboflavin from 2-hydroxy-3-oxobutyl phosphate and 5-amino-6-(D-ribitylamino)uracil
Step 1 of 2: 6,7-dimethyl-8-ribityllumazine synthase (EC 2.5.1.78). Genes: ribH (BO222_02705, A0A1U7NI04)
  (2S)-2-hydroxy-3-oxobutyl phosphate + 5-amino-6-(D-ribitylamino)uracil = 6,7-dimethyl-8-(1-D-ribityl)lumazine + phosphate + 2 H2O + H(+) [RHEA:26152]
